Photosynthesis > photophosphorylation > chlororespiration > NADH dehydrogenase-like (NDH) complex > assembly and maintenance > Cpn60 chaperonin heterodimer > subunit beta
Saccharum spontaneum, MapMan bin assignment (PLAZA 5.0)

Identifier: 1.1.8.1.6.2.2
Parent bin: Photosynthesis > photophosphorylation > chlororespiration > NADH dehydrogenase-like (NDH) complex > assembly and maintenance > Cpn60 chaperonin heterodimer

Genes assigned to this bin (11):
Sspon.01G0006560-1A, Sspon.01G0006560-2B, Sspon.01G0006560-3C, Sspon.01G0006560-4D, Sspon.04G0021080-1A, Sspon.04G0021080-2B, Sspon.04G0021090-1A, Sspon.04G0021090-2D, Sspon.08G0024130-1B, Sspon.08G0024130-1P, Sspon.08G0024130-2D
